Pantothenate and coenzyme A biosynthesis III

Organism: Brassica juncea
Source: Plant Reactome R-BJU-1119394

Inferred computationally, by protein orthology, from the curated rice pathway; names of forms and residue numbers follow that pathway's proteins.

Part of: Cofactor biosyntheses

Steps:

Step 1. Pantothenate kinase
Inputs: PanK + ATP
Outputs: ADP + PPanK
Takes place in: cytosol
Enzyme or catalyst: Pantothenate kinase.
Where:
  PanK = (R)-pantothenate
  PPanK = (R)-4'-phosphonatopantothenate(3-)
  Pantothenate kinase. = any of BjuB05g59760S, Homologues of pantothenate kinase (LOC_OS09G36270.1), Homologues of pantothenate kinase (LOC_OS09G32820.1)
  Homologues of pantothenate kinase (LOC_OS09G36270.1) = any of BjuB03g50550S, BjuA08g15410S
  Homologues of pantothenate kinase (LOC_OS09G32820.1) = any of BjuB01g29890S, BjuA02g07730S, BjuA04g11650S

Participating genes (6): BjuA02g07730S, BjuA04g11650S, BjuA08g15410S, BjuB01g29890S, BjuB03g50550S, BjuB05g59760S